One subsystem of AGORA2 Collinsella stercoris DSM 13279, a genome-scale metabolic model of Collinsella stercoris DSM 13279, version 2.01: 3 reactions and 5 genes.

1. Arogenate dehydrogenase (NAD+), EC 1.3.1.43
   L-Arogenate + NAD+ <-> CO2 + NADH + L-tyrosine  (cytosol)
   Genes: 445975.6.981_24.peg

2. Tyrosine Transaminase, EC 2.6.1.1, 2.6.1.5, 2.6.1.57, 2.6.1.9
   2-Oxoglutarate + L-tyrosine <-> 3-(4-hydroxyphenyl)pyruvate + L-glutamate  (cytosol)
   Genes: 445975.6.1367_21.peg or 445975.6.301_20.peg or 445975.6.321_21.peg or 445975.6.585_16_21.peg or 445975.6.585_16_21.peg

3. prephenate dehydrogenase, EC 1.3.1.12
   NAD+ + Prephenate -> 3-(4-hydroxyphenyl)pyruvate + CO2 + NADH  (cytosol)
   Genes: 445975.6.981_24.peg

Subsystem: Tyrosine metabolism